Glycolysis / Gluconeogenesis in Pedobacter nyackensis DSM 19625
Subsystem of EMBL GEMs Pedobacter nyackensis DSM 19625, a genome-scale metabolic model of Pedobacter nyackensis DSM 19625. It holds 22 reactions and 25 genes.
The model file names no subsystems; reactions are grouped by the subsystem or pathway that their identifiers have in BiGG, VMH, KEGG or MetaCyc, so a group may be only a fragment of its pathway.

1. Enolase (ENO), EC 4.2.1.11
   D-Glycerate 2-phosphate <=> H2O + Phosphoenolpyruvate  (cytosol)
   Genes: WP_084291600.1

2. Pyruvate kinase (PYK), EC 2.7.1.40
   ADP + H+ + Phosphoenolpyruvate => ATP + Pyruvate  (cytosol)
   Genes: WP_084288717.1 or WP_084288719.1

3. Pyruvate-ferredoxin oxidoreductase (POR_syn), EC 1.2.7.1, 1.2.7.11
   CoA + Pyruvate + 2 Oxidized ferredoxin => Acetyl-CoA + CO2 + H+ + 2 Reduced ferredoxin  (cytosol)

4. Phosphoenolpyruvate synthase (PPS), EC 2.7.9.2
   ATP + H2O + Pyruvate => AMP + 2 H+ + Phosphoenolpyruvate + Phosphate  (cytosol)
   Genes: WP_084289753.1

5. Glucose-1-phosphatase (G1PPpp), EC 3.1.3.10
   D-Glucose 1-phosphate + H2O => D-Glucose + Phosphate  (periplasm)
   Genes: WP_084290048.1

6. Glycine-cleavage complex (GCCc), EC 1.8.1.4
   NAD+ + Dihydrolipolprotein => H+ + NADH + Lipoylprotein  (cytosol)
   Genes: WP_084288994.1

7. Hexokinase (D-glucose:ATP) (HEX1), EC 2.7.1.2
   ATP + D-Glucose => ADP + D-Glucose 6-phosphate + H+  (cytosol)
   Genes: WP_084290507.1

8. Glucose-6-phosphate isomerase (PGI), EC 5.3.1.9
   D-Glucose 6-phosphate <=> D-Fructose 6-phosphate  (cytosol)
   Genes: WP_084288242.1

9. Phosphofructokinase (PFK), EC 2.7.1.11
   ATP + D-Fructose 6-phosphate => ADP + D-Fructose 1,6-bisphosphate + H+  (cytosol)
   Genes: WP_084287419.1 or WP_084288611.1 or WP_084289975.1

10. Fructose-bisphosphate aldolase (FBA), EC 4.1.2.13
   D-Fructose 1,6-bisphosphate <=> Dihydroxyacetone phosphate + Glyceraldehyde 3-phosphate  (cytosol)
   Genes: WP_084287078.1

11. Triose-phosphate isomerase (TPI), EC 5.3.1.1
   Dihydroxyacetone phosphate <=> Glyceraldehyde 3-phosphate  (cytosol)
   Genes: WP_084290098.1 or WP_084292316.1

12. Glyceraldehyde-3-phosphate dehydrogenase (GAPD), EC 1.2.1.59
   Glyceraldehyde 3-phosphate + NAD+ + Phosphate <=> 3-Phospho-D-glyceroyl phosphate + H+ + NADH  (cytosol)
   Genes: WP_084289140.1 or WP_084289977.1 or WP_084290100.1

13. Glyceraldehyde-3-phosphate dehydrogenase (NAD(P)+) (phosphorylating) (GAPDi_nadp), EC 1.2.1.59
   3-Phospho-D-glyceroyl phosphate + H+ + NADPH => Glyceraldehyde 3-phosphate + NADP+ + Phosphate  (cytosol)
   Genes: WP_084290100.1

14. Phosphoglycerate kinase (PGK), EC 2.7.2.3
   3-Phospho-D-glycerate + ATP <=> 3-Phospho-D-glyceroyl phosphate + ADP  (cytosol)
   Genes: WP_084290098.1

15. Fructose-bisphosphatase (FBP), EC 3.1.3.11
   D-Fructose 1,6-bisphosphate + H2O => D-Fructose 6-phosphate + Phosphate  (cytosol)
   Genes: WP_084289189.1

16. PEPCK re (PEPCK_re), EC 4.1.1.32
   GTP + Oxaloacetate => CO2 + GDP + Phosphoenolpyruvate  (cytosol)
   Genes: WP_084290784.1

17. Phosphoglycerate mutase (PGM), EC 5.4.2.12
   D-Glycerate 2-phosphate <=> 3-Phospho-D-glycerate  (cytosol)
   Genes: WP_084286645.1 or WP_084290198.1 or WP_084290462.1

18. 1,4-alpha-glucan branching enzyme (glycogen -> bglycogen) (GLBRAN2), EC 2.4.1.18
   Glycogen => Branching glycogen  (cytosol)
   Genes: WP_084290074.1

19. Glycogen debranching enzyme (bglycogen -> glycogen) (GLDBRAN2), EC 2.4.1.18
   Branching glycogen => Glycogen  (cytosol)

20. Glycogen phosphorylase (GLCP)
   Glycogen + Phosphate => D-Glucose 1-phosphate  (cytosol)
   Genes: WP_084290074.1

21. Glucose-1-phosphate adenylyltransferase (GLGC), EC 2.7.7.27
   ATP + D-Glucose 1-phosphate + H+ => ADPglucose + Diphosphate  (cytosol)
   Genes: WP_084290048.1

22. Glycogen synthase (ADPGlc) (GLCS1), EC 2.4.1.21
   ADPglucose => ADP + Glycogen + H+  (cytosol)
   Genes: WP_084288753.1 or WP_084290049.1

Genes: WP_084291600.1, WP_084287078.1, WP_084289189.1, WP_084290048.1, WP_084289140.1, WP_084289977.1, WP_084290100.1, WP_084288994.1, WP_084290074.1, WP_084288753.1, WP_084290049.1, WP_084290507.1, WP_084290784.1, WP_084287419.1, WP_084288611.1, WP_084289975.1, WP_084288242.1, WP_084290098.1, WP_084286645.1, WP_084290198.1, WP_084290462.1, WP_084289753.1, WP_084288717.1, WP_084288719.1, WP_084292316.1